MapMan bin: Protein biosynthesis > ribosome biogenesis > large ribosomal subunit (LSU) > LSU processome > pre-60S ribosomal subunit nuclear export > NOC export complexes > component NOC1/SWA2
Species: Secale cereale
Database: MapMan bin assignment (PLAZA 5.0)
Identifier: 17.1.2.2.2.1.1
Parent bin: Protein biosynthesis > ribosome biogenesis > large ribosomal subunit (LSU) > LSU processome > pre-60S ribosomal subunit nuclear export > NOC export complexes

Genes assigned to this bin (2):
- GWHGASIY032038
- GWHGASIY032043
